# ORUFI12G07600 targets

Organism: Oryza rufipogon
Source: PlantRegMap
Method: promoter scan with the factor's binding motif, no further support

Genes with the motif in their promoter (1955):
ORUFI12G16930, ORUFI02G32000, ORUFI12G13130, ORUFI08G26170, ORUFI03G41960, ORUFI06G10560, ORUFI04G22780, ORUFI11G24620, ORUFI10G12950, ORUFI01G22190, ORUFI10G16030, ORUFI02G37890, ORUFI06G04780, ORUFI03G41570, EPlORUG00000002600, ORUFI06G10590, ORUFI10G02250, EPlORUG00000000366, ORUFI08G14950, ORUFI12G10330, ORUFI08G17240, ORUFI08G11110, ORUFI02G36900, ORUFI02G21150, ORUFI01G14310,
ORUFI05G17960, ORUFI02G22430, ORUFI04G30580, ORUFI07G22240, ORUFI05G13550, ORUFI02G11380, ORUFI03G42990, ORUFI09G10230, ORUFI07G05330, ORUFI07G12370, ORUFI08G06810, ORUFI03G10600, ORUFI10G12720, ORUFI11G00380, ORUFI08G26500, EPlORUG00000002242, ORUFI05G01540, ORUFI06G11520, ORUFI03G34180, ORUFI04G13430, ORUFI12G10420, ORUFI02G13930, EPlORUG00000000052, ORUFI10G10550, ORUFI03G23650,
ORUFI06G13770, EPlORUG00000001105, ORUFI08G17730, ORUFI06G18400, ORUFI05G26350, ORUFI03G09540, ORUFI10G01260, ORUFI12G03020, ORUFI08G10650, ORUFI06G26350, ORUFI05G15700, ORUFI02G35860, ORUFI12G14560, ORUFI03G37520, ORUFI05G25290, ORUFI12G06620, ORUFI10G06790, ORUFI02G20010, ORUFI11G02760, ORUFI08G22470, ORUFI01G08290, ORUFI08G26480, ORUFI08G01150, ORUFI08G03190, ORUFI01G19480,
ORUFI03G23470, ORUFI02G01360, ORUFI02G03940, ORUFI06G29050, ORUFI02G18720, ORUFI12G05360, ORUFI07G13000, ORUFI08G17140, ORUFI02G20310, ORUFI02G36970, ORUFI08G21910, ORUFI02G39760, ORUFI02G17970, ORUFI11G10290, ORUFI05G00390, ORUFI01G27290, ORUFI03G31900, ORUFI05G03400, ORUFI06G26910, ORUFI05G12280, ORUFI10G18510, ORUFI05G13590, ORUFI07G04990, ORUFI11G13280, ORUFI11G03640,
ORUFI05G03100, ORUFI06G08290, ORUFI03G03740, ORUFI02G30210, ORUFI12G02000, ORUFI05G13580, ORUFI02G10430, ORUFI02G12160, ORUFI01G48470, ORUFI05G11830, ORUFI10G19630, ORUFI04G11790, ORUFI11G18310, ORUFI04G03260, ORUFI11G11060, ORUFI08G06670, ORUFI11G11000, ORUFI07G13670, ORUFI04G05120, ORUFI06G25780, ORUFI04G24400, ORUFI06G12270, ORUFI02G38130, ORUFI08G15610, ORUFI06G04820,
ORUFI01G13780, ORUFI11G03010, ORUFI08G16450, ORUFI12G14800, ORUFI01G22720, EPlORUG00000000789, ORUFI03G28470, ORUFI09G00890, ORUFI04G21150, ORUFI10G08210, ORUFI12G09370, ORUFI11G05980, ORUFI08G09510, ORUFI04G08180, ORUFI04G23600, ORUFI06G16740, ORUFI03G18030, ORUFI06G20410, ORUFI02G36830, ORUFI10G15470, ORUFI06G14340, ORUFI04G13310, ORUFI11G16110, ORUFI01G21510, ORUFI04G29380,
ORUFI02G15150, ORUFI07G04450, ORUFI07G10220, ORUFI06G16330, ORUFI04G21280, EPlORUG00000000137, ORUFI08G20950, ORUFI10G20330, ORUFI09G15370, ORUFI01G01770, ORUFI07G04180, ORUFI04G03120, ORUFI05G20100, ORUFI01G23630, ORUFI05G00030, ORUFI07G19100, ORUFI01G29180, ORUFI05G10030, EPlORUG00000000790, ORUFI10G12910, ORUFI01G20490, ORUFI03G21170, ORUFI06G27680, ORUFI10G20590, ORUFI11G15270,
ORUFI01G33660, ORUFI12G07920, ORUFI02G09540, ORUFI05G27810, ORUFI09G16680, ORUFI05G13410, ORUFI03G15370, ORUFI10G09040, ORUFI08G03620, ORUFI11G23370, ORUFI06G25670, ORUFI08G13400, ORUFI07G23720, ORUFI08G22250, ORUFI07G11120, ORUFI12G21100, EPlORUG00000002458, ORUFI01G34790, EPlORUG00000002331, ORUFI03G23480, ORUFI07G15350, ORUFI03G36200, ORUFI05G11250, ORUFI02G33970, ORUFI06G16430,
ORUFI04G09310, ORUFI08G01850, ORUFI09G04980, ORUFI09G10360, ORUFI01G45820, ORUFI06G13780, ORUFI04G01000, ORUFI05G01690, ORUFI09G06240, ORUFI01G11510, ORUFI02G22930, ORUFI09G19440, ORUFI12G18430, ORUFI07G04510, ORUFI01G22910, ORUFI08G02810, ORUFI03G10570, ORUFI04G24980, ORUFI07G18800, ORUFI05G27980, ORUFI01G19490, ORUFI02G32880, ORUFI10G04360, ORUFI06G02370, ORUFI06G19120,
ORUFI03G39520, ORUFI02G07520, ORUFI08G09990, ORUFI08G08130, ORUFI01G14940, ORUFI12G18760, ORUFI01G34310, ORUFI05G28420, ORUFI09G13110, ORUFI11G17310, ORUFI03G36600, ORUFI11G03590, ORUFI02G29580, ORUFI06G14580, ORUFI08G25760, ORUFI01G24840, ORUFI07G24610, ORUFI05G18590, ORUFI01G44060, EPlORUG00000000358, ORUFI03G21320, ORUFI03G30140, ORUFI03G37530, ORUFI07G07970, ORUFI12G17590,
ORUFI06G07300, ORUFI01G12830, ORUFI04G14920, ORUFI01G04990, ORUFI03G21870, ORUFI04G26350, ORUFI01G15400, ORUFI08G22230, ORUFI10G18000, ORUFI08G16540, ORUFI10G08650, ORUFI02G24390, ORUFI08G21110, ORUFI02G19650, ORUFI12G05770, ORUFI05G21670, ORUFI08G03210, ORUFI08G02010, ORUFI08G10250, ORUFI09G05900, ORUFI10G09480, ORUFI05G09240, ORUFI05G14570, ORUFI06G11440, ORUFI07G27400,
ORUFI03G26340, ORUFI08G19760, ORUFI09G14590, ORUFI07G17130, ORUFI04G02880, ORUFI01G00050, ORUFI10G07270, ORUFI11G15400, ORUFI02G40070, ORUFI05G06220, ORUFI07G16930, ORUFI01G48830, ORUFI07G17230, ORUFI07G07130, ORUFI09G05290, ORUFI08G23370, ORUFI03G25700, ORUFI07G06740, ORUFI09G00290, ORUFI03G09200, ORUFI08G00520, ORUFI11G23990, ORUFI11G08400, ORUFI08G06770, ORUFI10G17090,
ORUFI04G30750, ORUFI09G17310, ORUFI04G29870, ORUFI11G20450, ORUFI11G03430, ORUFI01G37950, ORUFI07G08320, ORUFI09G08900, ORUFI06G26950, ORUFI07G04200, ORUFI09G15610, ORUFI12G04010, ORUFI02G23820, ORUFI12G20770, ORUFI01G05050, ORUFI03G31430, ORUFI05G07030, ORUFI12G18030, ORUFI11G01430, ORUFI04G18190, ORUFI02G23070, ORUFI10G03210, ORUFI05G27880, ORUFI04G02690, ORUFI01G44720,
ORUFI01G15410, ORUFI05G24080, ORUFI04G01220, ORUFI02G10570, ORUFI07G04710, ORUFI05G03600, ORUFI07G02290, ORUFI05G28130, ORUFI12G04610, ORUFI03G33220, ORUFI08G23180, ORUFI11G24840, ORUFI08G20040, ORUFI11G21740, ORUFI04G15340, ORUFI02G21300, ORUFI02G35650, ORUFI10G15670, ORUFI01G05000, ORUFI03G03210, ORUFI06G09900, ORUFI05G03090, ORUFI03G05300, ORUFI05G21280, ORUFI11G17500,
ORUFI07G15880, ORUFI09G09090, ORUFI11G13600, ORUFI08G26010, ORUFI06G19530, ORUFI11G14390, ORUFI09G14760, ORUFI11G15580, ORUFI05G06100, ORUFI11G08110, ORUFI05G28910, ORUFI02G23810, ORUFI07G19580, ORUFI02G25530, EPlORUG00000000071, ORUFI09G10970, ORUFI07G03360, ORUFI02G16840, ORUFI05G13990, ORUFI11G10300, ORUFI04G05310, ORUFI09G19410, ORUFI09G13680, ORUFI02G39440, ORUFI05G02140,
ORUFI09G03870, ORUFI06G27280, ORUFI01G04470, ORUFI06G25010, ORUFI06G07650, ORUFI06G24600, ORUFI01G37160, ORUFI08G04430, ORUFI09G09370, ORUFI10G08230, EPlORUG00000000342, ORUFI02G15280, ORUFI09G11930, ORUFI04G07370, EPlORUG00000002437, ORUFI12G05440, ORUFI05G28640, ORUFI02G31820, ORUFI02G03720, ORUFI06G10210, ORUFI07G02830, ORUFI09G00320, ORUFI06G05880, ORUFI11G17060, ORUFI11G19760,
ORUFI01G15000, ORUFI01G24090, ORUFI10G09400, ORUFI01G05120, ORUFI08G18780, ORUFI01G15150, ORUFI02G32010, ORUFI03G40580, ORUFI01G47290, ORUFI06G03630, ORUFI08G03880, ORUFI07G04980, ORUFI02G17320, ORUFI08G06350, ORUFI07G05080, ORUFI11G10610, ORUFI06G15270, ORUFI10G07360, ORUFI11G21020, ORUFI10G10880, ORUFI06G26230, ORUFI01G03290, EPlORUG00000000301, ORUFI02G24810, ORUFI06G27590,
ORUFI02G18360, ORUFI05G23490, ORUFI11G24180, ORUFI03G33250, ORUFI12G10810, ORUFI03G19480, ORUFI08G17920, ORUFI03G15410, ORUFI02G00370, ORUFI07G04170, ORUFI01G04220, ORUFI06G09740, ORUFI05G07700, ORUFI10G06780, ORUFI12G13490, ORUFI10G06280, ORUFI07G09500, ORUFI12G16550, ORUFI01G03180, ORUFI04G11940, ORUFI03G35850, ORUFI07G12090, ORUFI01G00030, ORUFI06G24910, ORUFI08G01430,
EPlORUG00000001048, ORUFI04G24870, ORUFI01G36460, ORUFI03G35360, ORUFI03G35620, ORUFI05G23260, ORUFI09G18040, ORUFI07G19470, ORUFI02G20600, ORUFI08G00380, ORUFI12G04270, EPlORUG00000000345, ORUFI09G17230, ORUFI10G02270, ORUFI03G01310, ORUFI01G10010, ORUFI10G10910, ORUFI08G21650, ORUFI03G05880, ORUFI10G08040, ORUFI09G19430, ORUFI02G02230, ORUFI10G15940, ORUFI01G49200, ORUFI01G45310,
ORUFI06G00030, ORUFI10G11260, ORUFI05G23830, ORUFI01G46360, ORUFI02G22690, ORUFI10G10610, ORUFI03G02010, ORUFI01G16060, ORUFI07G26520, ORUFI01G45630, ORUFI06G04440, ORUFI03G34320, ORUFI08G22830, ORUFI04G16240, ORUFI01G38910, ORUFI01G20090, ORUFI02G16310, ORUFI04G06470, ORUFI09G00600, ORUFI07G24450, ORUFI06G25050, ORUFI08G15550, ORUFI02G39410, ORUFI05G20260, ORUFI02G04540,
ORUFI06G03290, ORUFI07G26050, ORUFI03G00150, ORUFI05G04760, ORUFI12G03990, ORUFI04G24700, ORUFI08G16460, ORUFI05G29480, ORUFI04G17920, ORUFI10G16970, ORUFI03G34750, ORUFI03G10640, ORUFI03G02980, ORUFI11G18720, ORUFI05G10170, ORUFI02G02020, ORUFI06G05740, ORUFI07G04780, ORUFI05G08310, ORUFI04G05870, ORUFI11G18660, ORUFI09G08030, ORUFI01G17780, ORUFI01G06470, ORUFI01G46500,
ORUFI08G15600, ORUFI02G20710, ORUFI09G08420, EPlORUG00000000003, ORUFI01G29450, ORUFI10G09380, ORUFI04G31250, ORUFI10G11950, ORUFI03G33700, ORUFI10G13700, ORUFI05G03610, ORUFI07G24840, ORUFI01G23080, ORUFI11G19860, ORUFI07G13930, ORUFI09G02740, ORUFI02G28360, ORUFI07G28390, ORUFI09G02800, ORUFI04G31130, ORUFI08G18310, ORUFI05G16940, ORUFI07G03560, ORUFI01G44880, ORUFI06G22120,
ORUFI09G19830, ORUFI05G16770, EPlORUG00000002719, ORUFI02G36820, ORUFI02G21850, ORUFI04G24740, ORUFI01G17740, ORUFI12G20330, ORUFI01G14300, ORUFI02G18610, ORUFI08G24660, ORUFI01G49380, ORUFI08G10350, EPlORUG00000000371, ORUFI01G18110, ORUFI05G23150, ORUFI01G21810, ORUFI08G01980, ORUFI05G09400, ORUFI04G24510, ORUFI07G07030, ORUFI05G15290, ORUFI02G09040, ORUFI03G30430, ORUFI02G28380,
ORUFI03G22140, ORUFI11G04310, ORUFI11G16720, ORUFI04G05490, ORUFI05G11610, ORUFI02G16640, EPlORUG00000002779, ORUFI09G13770, ORUFI05G08980, ORUFI06G27940, ORUFI11G11500, ORUFI09G16970, ORUFI04G21450, ORUFI04G03930, ORUFI03G29170, ORUFI12G01500, ORUFI03G24890, ORUFI10G07660, ORUFI08G12890, ORUFI09G13520, ORUFI01G19780, ORUFI07G26490, ORUFI07G25140, ORUFI08G12710, ORUFI12G19950,
ORUFI02G33780, ORUFI02G28350, ORUFI03G34450, ORUFI02G18790, ORUFI12G19550, ORUFI04G32590, ORUFI11G00840, ORUFI03G38960, ORUFI04G05340, ORUFI01G33080, ORUFI10G07460, ORUFI06G05950, ORUFI02G17520, ORUFI06G11890, ORUFI06G20390, ORUFI07G06400, ORUFI06G10150, ORUFI10G08990, ORUFI11G00640, ORUFI02G03600, ORUFI09G02510, ORUFI05G08320, EPlORUG00000002537, ORUFI09G16570, ORUFI08G19910,
ORUFI12G18040, ORUFI10G15960, ORUFI02G09690, ORUFI09G16700, ORUFI09G12340, ORUFI01G31860, ORUFI11G09020, ORUFI06G21600, ORUFI01G09510, ORUFI11G16360, ORUFI05G14350, ORUFI05G01060, ORUFI05G14960, ORUFI10G20200, ORUFI05G04080, ORUFI08G13250, ORUFI10G00590, ORUFI01G21500, ORUFI03G28830, ORUFI05G16060, ORUFI09G15660, ORUFI02G38580, ORUFI02G11260, ORUFI02G03530, ORUFI02G18070,
ORUFI05G11370, ORUFI03G18170, ORUFI04G17570, ORUFI06G09300, ORUFI07G21270, ORUFI10G20290, EPlORUG00000002898, ORUFI04G02790, ORUFI02G19040, ORUFI03G29310, ORUFI05G18280, ORUFI09G07520, ORUFI03G03190, ORUFI01G10780, EPlORUG00000002346, ORUFI04G13610, ORUFI03G25640, ORUFI03G39150, ORUFI04G27730, ORUFI08G26490, ORUFI02G30620, ORUFI02G19640, ORUFI01G10140, ORUFI09G16390, ORUFI03G01590,
ORUFI10G19000, ORUFI12G06670, ORUFI02G00220, ORUFI12G18530, ORUFI01G08740, ORUFI10G02000, ORUFI03G11230, ORUFI04G22830, ORUFI05G06810, ORUFI11G07540, ORUFI08G23890, ORUFI11G23920, ORUFI11G25640, ORUFI06G06890, ORUFI05G12550, ORUFI05G01890, ORUFI04G26560, ORUFI08G17260, ORUFI04G11560, ORUFI05G23850, EPlORUG00000002679, ORUFI02G18460, ORUFI12G16570, ORUFI10G06770, ORUFI08G22980,
ORUFI03G22640, ORUFI01G14720, ORUFI05G05170, ORUFI08G10410, ORUFI11G00140, ORUFI02G05000, ORUFI09G17060, ORUFI04G12480, ORUFI08G16210, ORUFI02G30930, ORUFI09G18590, ORUFI08G15590, ORUFI09G05180, ORUFI10G13620, ORUFI01G14400, ORUFI02G37780, ORUFI04G13050, ORUFI03G35480, ORUFI10G18690, ORUFI06G27020, ORUFI07G26150, ORUFI12G17460, ORUFI02G15730, ORUFI10G15120, ORUFI03G12990,
ORUFI09G20440, ORUFI07G04060, ORUFI01G21660, ORUFI08G18470, ORUFI10G18700, ORUFI06G04790, ORUFI08G03630, ORUFI09G01960, ORUFI06G03710, ORUFI06G29940, ORUFI07G22480, ORUFI12G08170, ORUFI11G04250, ORUFI04G11550, ORUFI10G04060, ORUFI10G10050, ORUFI07G07760, ORUFI02G21010, EPlORUG00000000717, ORUFI08G18530, ORUFI01G37750, ORUFI02G20940, ORUFI07G23370, ORUFI12G00870, ORUFI08G06850,
EPlORUG00000000154, ORUFI02G27560, ORUFI07G08280, ORUFI01G21330, ORUFI10G07240, ORUFI01G09580, ORUFI05G10710, ORUFI03G35440, ORUFI02G17060, ORUFI03G34790, ORUFI12G11650, ORUFI02G17260, ORUFI03G35310, ORUFI02G04570, ORUFI12G07800, ORUFI02G05670, ORUFI08G01240, ORUFI05G24640, ORUFI01G10020, ORUFI10G03540, ORUFI11G19410, ORUFI03G21630, ORUFI02G11060, ORUFI12G12670, ORUFI06G06420,
ORUFI12G05200, ORUFI08G17170, ORUFI02G29630, ORUFI03G41580, ORUFI05G10460, ORUFI05G20290, ORUFI11G22380, ORUFI05G05260, ORUFI01G11210, ORUFI07G10670, ORUFI01G41850, ORUFI08G17940, ORUFI11G16340, ORUFI02G30680, EPlORUG00000000386, ORUFI01G20790, ORUFI11G16840, ORUFI09G06830, ORUFI01G02580, ORUFI05G05390, ORUFI02G11730, ORUFI12G09090, ORUFI08G12720, ORUFI11G11730, ORUFI07G19240,
ORUFI02G23040, ORUFI04G26440, ORUFI01G01070, ORUFI06G03280, ORUFI05G08670, ORUFI03G38950, ORUFI01G05620, ORUFI04G03980, ORUFI02G30380, ORUFI01G24050, ORUFI01G39500, ORUFI02G03650, ORUFI06G06430, ORUFI01G38630, ORUFI04G01420, ORUFI01G22180, ORUFI05G27900, ORUFI03G15650, ORUFI12G18600, ORUFI09G17950, ORUFI09G05010, ORUFI08G07840, ORUFI03G04610, ORUFI02G05980, ORUFI04G08220,
ORUFI02G13570, ORUFI01G09080, ORUFI02G16190, ORUFI11G09550, ORUFI05G14700, ORUFI10G19190, ORUFI06G05700, ORUFI01G10960, ORUFI08G05530, ORUFI05G13650, ORUFI01G06870, ORUFI05G22330, ORUFI07G09960, ORUFI01G35470, ORUFI07G03570, ORUFI11G20660, ORUFI04G12190, ORUFI01G15270, ORUFI12G14760, ORUFI02G29680, ORUFI12G11940, ORUFI01G44800, ORUFI12G12370, EPlORUG00000000992, ORUFI01G15350,
ORUFI01G33610, ORUFI03G40610, ORUFI10G15500, ORUFI02G34300, ORUFI08G16520, ORUFI04G17910, ORUFI01G36720, ORUFI09G10640, ORUFI02G30640, ORUFI12G13880, ORUFI09G17510, ORUFI05G04220, EPlORUG00000002989, ORUFI02G21860, ORUFI06G11210, ORUFI05G06700, ORUFI09G21230, ORUFI08G09980, ORUFI12G00890, ORUFI12G06070, ORUFI02G21590, ORUFI03G14470, ORUFI06G26530, ORUFI03G35200, ORUFI12G19650,
ORUFI09G04440, ORUFI02G38510, ORUFI12G07970, ORUFI05G12840, ORUFI08G08170, ORUFI03G00510, ORUFI05G02490, ORUFI05G07650, ORUFI12G12560, ORUFI03G05080, ORUFI08G04220, EPlORUG00000000361, ORUFI05G10950, ORUFI02G11110, ORUFI07G26840, ORUFI03G32840, ORUFI03G18410, ORUFI12G00880, ORUFI12G14230, ORUFI02G22000, ORUFI12G19760, ORUFI02G20350, ORUFI07G10380, ORUFI01G47650, ORUFI06G05810,
ORUFI06G17950, ORUFI04G05940, ORUFI02G36400, ORUFI12G13650, ORUFI12G17920, ORUFI03G31120, ORUFI02G05380, ORUFI08G17870, ORUFI07G11360, ORUFI03G30150, ORUFI01G32160, ORUFI01G47230, ORUFI04G23990, ORUFI02G05110, ORUFI07G05880, EPlORUG00000000390, ORUFI05G21110, ORUFI02G03370, ORUFI01G45270, ORUFI08G24400, ORUFI07G28030, ORUFI05G05040, ORUFI01G36970, EPlORUG00000001135, ORUFI02G22470,
ORUFI02G04550, ORUFI07G06980, ORUFI08G17760, ORUFI06G12940, ORUFI12G10790, ORUFI11G25530, ORUFI02G28520, ORUFI02G03920, EPlORUG00000000062, EPlORUG00000001526, ORUFI07G17470, ORUFI06G19260, ORUFI06G15980, ORUFI06G15820, ORUFI05G25440, ORUFI02G18710, ORUFI03G32210, ORUFI07G08370, ORUFI05G11600, ORUFI10G09180, ORUFI04G27360, ORUFI06G26380, ORUFI10G04680, ORUFI03G04800, ORUFI06G16730,
ORUFI01G42810, ORUFI08G04140, ORUFI04G29370, ORUFI12G19360, ORUFI01G23280, ORUFI12G04020, ORUFI08G26680, ORUFI01G00850, ORUFI08G17340, ORUFI05G29670, ORUFI06G26700, ORUFI04G19860, ORUFI11G19000, ORUFI02G17280, ORUFI01G31810, ORUFI04G22430, ORUFI05G22360, ORUFI01G37530, ORUFI02G33140, ORUFI06G10300, ORUFI03G25280, ORUFI01G40990, ORUFI01G47280, ORUFI04G11470, ORUFI04G03140,
ORUFI03G25100, ORUFI02G09390, ORUFI06G26580, ORUFI10G14840, ORUFI01G04700, ORUFI05G25490, ORUFI10G03860, ORUFI03G20120, ORUFI01G14200, ORUFI03G21480, ORUFI07G06130, ORUFI02G33010, ORUFI04G09320, ORUFI07G14300, ORUFI12G21350, ORUFI02G17270, ORUFI01G15460, ORUFI03G24230, ORUFI08G22300, ORUFI12G20970, ORUFI05G20680, ORUFI06G13590, ORUFI02G14580, ORUFI02G36550, EPlORUG00000000348,
ORUFI11G16090, ORUFI01G41950, ORUFI11G12700, ORUFI09G10100, ORUFI01G33700, ORUFI03G07470, ORUFI09G14520, ORUFI06G10330, ORUFI05G08440, ORUFI07G20490, ORUFI05G25060, ORUFI10G20000, ORUFI05G22930, ORUFI11G10910, ORUFI02G29590, ORUFI11G05040, ORUFI01G14140, ORUFI06G07440, ORUFI02G30780, ORUFI09G03810, ORUFI04G25500, ORUFI03G02220, ORUFI06G11300, ORUFI12G20220, ORUFI07G21680,
ORUFI05G04200, ORUFI11G08890, ORUFI02G35190, ORUFI06G13990, ORUFI08G03600, ORUFI11G02850, ORUFI10G06630, ORUFI07G13650, ORUFI01G20130, ORUFI02G20780, ORUFI08G16420, ORUFI12G19060, ORUFI06G29150, ORUFI01G10820, ORUFI12G14640, ORUFI02G28700, ORUFI07G05650, ORUFI11G19880, ORUFI09G14220, ORUFI02G00780, ORUFI11G17550, ORUFI07G11310, ORUFI07G03200, ORUFI05G24230, ORUFI11G24380,
ORUFI12G20760, ORUFI02G37830, ORUFI02G30530, ORUFI03G38940, ORUFI06G01890, ORUFI12G06600, ORUFI05G28090, ORUFI12G17640, ORUFI08G02740, ORUFI05G18220, ORUFI05G26960, ORUFI07G14360, ORUFI11G18680, ORUFI02G25170, ORUFI09G09070, EPlORUG00000001014, ORUFI06G11040, ORUFI01G40480, ORUFI11G16790, ORUFI02G36960, ORUFI05G26500, ORUFI03G31820, ORUFI05G23640, ORUFI10G12880, ORUFI05G26540,
ORUFI06G05920, ORUFI07G01270, ORUFI05G07610, ORUFI01G08720, ORUFI12G15560, ORUFI08G17600, ORUFI04G05720, EPlORUG00000001346, ORUFI11G08390, ORUFI02G01140, ORUFI02G37280, ORUFI05G12000, ORUFI06G23050, ORUFI06G04490, ORUFI08G01840, ORUFI02G24370, ORUFI05G06450, ORUFI06G07220, ORUFI02G11600, ORUFI04G03720, ORUFI09G06470, ORUFI02G27770, ORUFI02G24510, ORUFI02G39450, ORUFI05G07860,
ORUFI01G24890, ORUFI08G24970, ORUFI04G24930, ORUFI05G13570, ORUFI07G13520, ORUFI01G16570, ORUFI06G10530, ORUFI05G07140, ORUFI07G22560, ORUFI10G09750, ORUFI09G14510, ORUFI12G03370, ORUFI03G07360, ORUFI10G00010, ORUFI12G08440, ORUFI01G43500, ORUFI03G35470, ORUFI01G10860, EPlORUG00000000387, ORUFI06G25530, ORUFI02G15630, ORUFI01G43740, ORUFI11G12250, ORUFI03G30920, ORUFI07G03800,
ORUFI01G07220, ORUFI08G23580, ORUFI05G25880, ORUFI01G47630, ORUFI01G26500, ORUFI01G44000, ORUFI11G17620, ORUFI03G38600, EPlORUG00000000389, ORUFI01G40370, ORUFI07G21060, ORUFI09G01530, ORUFI03G25770, ORUFI01G10310, ORUFI11G21330, EPlORUG00000000552, ORUFI10G17820, ORUFI03G22910, ORUFI06G29510, ORUFI06G16550, ORUFI08G25180, ORUFI03G33900, ORUFI03G16370, ORUFI09G07910, ORUFI03G15590,
ORUFI05G09780, ORUFI08G25330, EPlORUG00000000375, ORUFI04G02870, ORUFI01G12440, ORUFI03G07920, ORUFI01G27070, ORUFI10G04620, ORUFI03G40810, ORUFI05G22030, ORUFI10G12940, ORUFI06G02420, ORUFI01G23710, ORUFI01G24690, ORUFI06G28520, ORUFI09G19700, ORUFI04G06540, ORUFI08G17960, ORUFI05G27950, ORUFI06G25030, ORUFI03G34780, ORUFI03G40510, ORUFI10G17680, ORUFI09G07260, ORUFI11G12460,
EPlORUG00000000393, ORUFI07G07550, ORUFI10G18990, ORUFI06G20210, ORUFI02G13790, ORUFI03G08680, ORUFI01G20720, ORUFI08G05520, ORUFI03G32440, ORUFI08G09600, ORUFI06G10350, ORUFI01G46630, ORUFI01G32650, ORUFI07G14770, ORUFI05G03780, ORUFI08G24690, ORUFI05G26890, ORUFI08G09020, EPlORUG00000000453, ORUFI10G19620, ORUFI11G11670, ORUFI01G23060, ORUFI12G01120, ORUFI11G19230, ORUFI01G11890,
ORUFI01G36250, ORUFI01G01470, ORUFI04G03510, ORUFI05G09210, ORUFI04G14070, ORUFI02G30790, ORUFI01G28030, EPlORUG00000001645, ORUFI04G20570, EPlORUG00000002335, EPlORUG00000000374, ORUFI02G06030, ORUFI02G26260, ORUFI01G16560, ORUFI01G14230, ORUFI07G12060, ORUFI10G15800, ORUFI08G24080, ORUFI01G00790, ORUFI03G43040, ORUFI07G15090, ORUFI11G10580, ORUFI04G25430, ORUFI02G10670, ORUFI09G06730,
ORUFI08G20540, ORUFI02G07550, ORUFI11G05700, ORUFI03G33510, EPlORUG00000000135, ORUFI04G05380, ORUFI11G00830, ORUFI05G03650, ORUFI02G34160, EPlORUG00000002325, ORUFI04G10690, ORUFI06G24870, EPlORUG00000000391, EPlORUG00000000383, ORUFI09G04950, ORUFI09G12800, ORUFI04G24560, ORUFI06G17090, ORUFI04G28010, ORUFI03G42240, ORUFI09G11080, ORUFI06G01000, ORUFI08G17510, ORUFI06G16910, ORUFI01G35460,
ORUFI05G16160, ORUFI12G06400, ORUFI06G00260, ORUFI12G17950, ORUFI06G02260, ORUFI02G08780, ORUFI05G08960, ORUFI01G39450, ORUFI08G24450, ORUFI02G19200, EPlORUG00000000370, ORUFI01G47420, ORUFI08G10020, ORUFI02G03010, ORUFI05G04650, ORUFI01G00620, ORUFI06G06550, ORUFI07G03980, ORUFI05G24440, ORUFI02G22880, ORUFI03G26010, ORUFI07G03650, ORUFI06G09860, ORUFI04G15200, ORUFI08G03640,
ORUFI03G24220, ORUFI07G03870, ORUFI03G21910, ORUFI12G08260, ORUFI07G05990, ORUFI02G19450, ORUFI04G18930, ORUFI03G13780, EPlORUG00000000360, EPlORUG00000002813, ORUFI05G01660, ORUFI06G18070, ORUFI03G18640, ORUFI02G29530, EPlORUG00000000372, ORUFI05G27190, ORUFI03G05890, ORUFI01G45120, ORUFI09G20730, ORUFI06G02890, ORUFI11G16260, ORUFI09G03000, ORUFI01G46110, ORUFI10G06730, ORUFI04G08560,
ORUFI07G16130, ORUFI07G08810, ORUFI10G13170, ORUFI11G12740, ORUFI09G15200, ORUFI07G24650, ORUFI08G04180, ORUFI05G09880, ORUFI01G02870, ORUFI06G03620, ORUFI12G21390, EPlORUG00000000355, ORUFI05G26930, ORUFI01G01780, ORUFI01G29580, ORUFI11G00750, ORUFI03G05380, ORUFI04G22340, ORUFI12G16120, ORUFI03G27490, ORUFI02G37630, ORUFI06G29370, ORUFI04G27090, ORUFI12G12210, ORUFI09G14350,
ORUFI03G00420, ORUFI03G08820, ORUFI08G02940, ORUFI06G27670, ORUFI04G20790, ORUFI08G11640, ORUFI03G09890, ORUFI05G20280, ORUFI04G20020, ORUFI05G02840, ORUFI10G12730, ORUFI05G18190, ORUFI08G19780, ORUFI05G02180, ORUFI12G17060, ORUFI11G03690, ORUFI10G18460, ORUFI05G21880, ORUFI10G08110, ORUFI01G27350, ORUFI05G13740, ORUFI06G09200, ORUFI05G13040, ORUFI03G13320, ORUFI11G11160,
ORUFI10G10810, ORUFI12G09430, ORUFI06G16080, ORUFI05G14720, EPlORUG00000000136, ORUFI08G01690, ORUFI04G06350, ORUFI07G11340, ORUFI04G11730, ORUFI03G19120, ORUFI03G11480, ORUFI07G02630, ORUFI05G18320, ORUFI06G24690, ORUFI12G00280, ORUFI03G14250, ORUFI07G27380, ORUFI05G25930, ORUFI07G24460, ORUFI10G02010, ORUFI05G28400, ORUFI05G02850, ORUFI08G13900, ORUFI07G24910, ORUFI05G02640,
ORUFI10G13610, ORUFI01G47760, ORUFI01G24370, EPlORUG00000003044, ORUFI10G16580, ORUFI02G10660, ORUFI11G19970, ORUFI02G21580, ORUFI01G46320, ORUFI03G06030, ORUFI01G11090, ORUFI07G08180, ORUFI11G17670, ORUFI10G03790, ORUFI06G23950, ORUFI11G22630, ORUFI12G18990, ORUFI03G41460, ORUFI04G06120, ORUFI12G16290, ORUFI02G30310, ORUFI04G28540, ORUFI12G19270, ORUFI05G12430, ORUFI04G26990,
ORUFI08G05710, ORUFI07G02300, ORUFI02G06650, ORUFI10G01710, ORUFI10G10340, ORUFI11G14760, ORUFI06G14060, ORUFI11G00340, ORUFI04G07460, ORUFI09G14500, ORUFI08G08460, ORUFI10G13010, ORUFI01G33550, ORUFI02G17080, ORUFI10G16500, ORUFI01G07150, ORUFI07G22670, ORUFI11G24670, ORUFI04G30330, ORUFI05G15950, ORUFI08G22240, ORUFI07G12830, ORUFI02G29690, ORUFI01G12510, ORUFI01G38820,
ORUFI07G26170, EPlORUG00000001002, ORUFI10G16710, ORUFI09G16280, ORUFI03G22740, ORUFI02G01610, ORUFI07G27320, ORUFI06G27030, ORUFI07G16530, ORUFI05G14260, ORUFI09G18620, ORUFI03G07750, ORUFI11G24170, EPlORUG00000000378, ORUFI12G05210, ORUFI07G26570, ORUFI07G00050, ORUFI12G04410, ORUFI03G37290, ORUFI02G37350, ORUFI05G18770, ORUFI09G01550, ORUFI03G33050, ORUFI05G16970, ORUFI03G21400,
ORUFI11G23470, ORUFI01G06890, ORUFI02G16530, ORUFI11G11450, ORUFI11G12470, ORUFI05G21790, ORUFI06G10380, ORUFI01G25440, ORUFI03G09590, ORUFI04G13380, ORUFI04G21910, ORUFI05G10070, ORUFI07G21030, ORUFI02G37700, ORUFI01G06200, ORUFI04G28070, ORUFI11G02590, ORUFI08G18610, EPlORUG00000000362, ORUFI06G30030, ORUFI04G10270, ORUFI06G30220, ORUFI03G09370, ORUFI03G33870, ORUFI03G16160,
ORUFI12G03930, ORUFI06G03720, ORUFI03G14770, ORUFI06G29190, ORUFI11G07820, ORUFI03G39910, ORUFI04G19830, ORUFI07G25980, ORUFI04G31490, ORUFI12G05030, ORUFI01G25950, ORUFI04G14470, ORUFI03G18690, ORUFI03G12890, ORUFI07G02140, ORUFI03G30880, ORUFI09G08040, ORUFI05G25810, ORUFI08G18050, ORUFI03G43480, ORUFI06G18390, ORUFI05G28570, ORUFI11G11170, ORUFI03G40600, ORUFI01G05160,
ORUFI05G19860, ORUFI05G29650, ORUFI03G08700, ORUFI06G04090, EPlORUG00000000310, ORUFI03G23820, ORUFI03G16670, ORUFI03G27380, ORUFI03G42270, ORUFI05G18990, ORUFI09G08510, ORUFI11G17540, ORUFI03G11220, ORUFI01G18740, ORUFI07G23670, ORUFI11G17030, ORUFI03G31150, ORUFI04G05730, ORUFI01G36770, ORUFI06G17600, ORUFI02G30830, ORUFI08G06660, ORUFI01G46100, ORUFI08G15220, ORUFI04G13150,
ORUFI06G08430, ORUFI03G39480, ORUFI05G25050, ORUFI12G05460, ORUFI08G14260, ORUFI09G15170, EPlORUG00000002318, ORUFI01G24250, ORUFI12G04690, ORUFI03G24870, ORUFI06G13560, ORUFI08G24460, ORUFI04G06080, ORUFI03G21880, ORUFI03G01850, ORUFI12G15790, ORUFI04G25380, ORUFI05G22630, ORUFI03G38910, ORUFI04G21550, ORUFI07G23190, ORUFI10G20630, ORUFI03G25650, ORUFI05G06900, ORUFI03G31500,
ORUFI01G21670, ORUFI10G00840, ORUFI06G22610, ORUFI02G20000, ORUFI11G04200, ORUFI03G05390, ORUFI02G27540, ORUFI03G32480, ORUFI03G15140, ORUFI04G08130, ORUFI09G17620, ORUFI08G09540, ORUFI03G25870, ORUFI04G06190, ORUFI05G07300, ORUFI12G11670, ORUFI01G25740, ORUFI12G00670, ORUFI10G09530, ORUFI03G15010, ORUFI06G14570, ORUFI03G06000, ORUFI10G13310, ORUFI05G01350, ORUFI04G25050,
ORUFI10G11590, ORUFI12G09440, ORUFI07G26950, ORUFI08G08980, ORUFI04G16910, ORUFI05G04460, ORUFI11G10900, ORUFI05G17620, ORUFI04G19150, ORUFI10G20240, ORUFI05G30200, ORUFI01G32290, ORUFI06G09930, ORUFI06G10510, ORUFI02G29360, ORUFI05G03940, ORUFI07G28120, ORUFI03G29180, ORUFI12G14260, ORUFI01G12740, ORUFI02G31920, ORUFI06G07780, ORUFI06G19900, ORUFI04G27450, ORUFI07G02820,
ORUFI04G22230, ORUFI12G22330, ORUFI08G13390, EPlORUG00000000449, ORUFI06G20990, ORUFI11G05540, ORUFI12G08180, ORUFI08G07370, ORUFI10G06880, ORUFI11G13290, ORUFI06G08530, ORUFI09G11640, ORUFI04G14250, ORUFI03G27480, ORUFI07G19530, ORUFI06G05620, ORUFI02G35760, ORUFI04G21290, ORUFI03G24770, ORUFI09G19090, ORUFI04G28050, ORUFI01G34110, ORUFI02G15510, ORUFI06G24930, ORUFI12G17150,
ORUFI11G15310, ORUFI01G37850, ORUFI02G37050, ORUFI06G19110, ORUFI09G20610, ORUFI05G20900, ORUFI02G03260, ORUFI02G19540, ORUFI10G11440, ORUFI05G15530, ORUFI03G14720, ORUFI02G13590, ORUFI02G22910, ORUFI02G11010, ORUFI12G01420, ORUFI08G15650, ORUFI12G05620, EPlORUG00000000346, ORUFI12G03520, ORUFI09G00040, ORUFI07G03990, ORUFI12G12540, ORUFI10G08840, ORUFI12G20570, ORUFI02G04890,
ORUFI12G04980, ORUFI12G07460, ORUFI01G09950, ORUFI12G20930, ORUFI11G08250, ORUFI02G36130, ORUFI03G32430, ORUFI10G19610, ORUFI12G16980, ORUFI09G07890, ORUFI02G31580, ORUFI12G16630, ORUFI07G01410, ORUFI09G08270, ORUFI02G07600, ORUFI03G11360, EPlORUG00000000312, ORUFI11G11210, ORUFI03G20100, ORUFI07G13530, ORUFI12G02490, ORUFI10G03850, ORUFI03G01270, ORUFI05G20420, ORUFI05G20860,
ORUFI05G18660, ORUFI06G07690, ORUFI01G43640, ORUFI03G29610, ORUFI10G13440, ORUFI07G04220, ORUFI03G27860, ORUFI07G17820, ORUFI09G01570, ORUFI08G04200, ORUFI07G06390, ORUFI10G13750, EPlORUG00000002220, ORUFI07G02810, ORUFI12G04400, ORUFI05G22300, ORUFI08G01090, ORUFI12G00090, ORUFI05G05000, ORUFI04G30740, ORUFI07G09570, ORUFI04G17870, ORUFI01G42820, ORUFI04G08060, ORUFI02G13030,
ORUFI06G19100, ORUFI06G23600, ORUFI03G16330, ORUFI12G10700, ORUFI06G05380, ORUFI02G36110, EPlORUG00000000235, ORUFI12G22190, ORUFI11G08260, ORUFI09G13270, ORUFI09G12920, ORUFI02G07100, ORUFI11G19650, ORUFI11G21950, ORUFI02G12040, ORUFI08G07790, EPlORUG00000000941, ORUFI11G05820, ORUFI01G47410, ORUFI09G18920, ORUFI04G09800, ORUFI03G16800, ORUFI01G48770, ORUFI10G15410, ORUFI01G45280,
ORUFI08G01280, ORUFI06G07880, ORUFI08G10080, ORUFI02G23620, ORUFI01G41520, EPlORUG00000000376, ORUFI07G01670, ORUFI06G22000, ORUFI05G21060, ORUFI09G03530, ORUFI09G18270, ORUFI02G01640, ORUFI07G22920, EPlORUG00000001735, ORUFI01G44790, ORUFI03G17890, ORUFI10G19990, ORUFI06G01500, ORUFI03G13680, ORUFI06G10400, ORUFI07G01250, ORUFI06G12720, ORUFI09G12320, ORUFI10G02110, ORUFI03G30300,
ORUFI03G25050, ORUFI03G40480, ORUFI02G27400, ORUFI02G09200, ORUFI02G28090, ORUFI01G12780, ORUFI03G20840, ORUFI01G33840, ORUFI06G07530, ORUFI06G10840, ORUFI03G01380, ORUFI01G14030, ORUFI04G15870, ORUFI10G16490, ORUFI06G25520, ORUFI07G24270, ORUFI07G23200, ORUFI05G27150, ORUFI01G21040, ORUFI07G00060, ORUFI08G23210, ORUFI06G21230, ORUFI07G02170, EPlORUG00000001919, ORUFI08G15200,
ORUFI12G18090, ORUFI05G16290, ORUFI04G18590, ORUFI02G07330, ORUFI08G14960, ORUFI07G27780, ORUFI07G20510, ORUFI12G04090, ORUFI06G19790, ORUFI03G35670, ORUFI07G24920, ORUFI05G25710, ORUFI02G38770, ORUFI08G10370, ORUFI01G14550, ORUFI05G20080, ORUFI01G12990, ORUFI08G02950, ORUFI10G05180, ORUFI03G35050, ORUFI08G20330, EPlORUG00000001109, ORUFI01G48490, ORUFI03G36140, ORUFI12G10240,
ORUFI10G03930, ORUFI11G17570, ORUFI07G03160, ORUFI10G14660, ORUFI08G04230, ORUFI03G11440, ORUFI02G11250, ORUFI09G08000, ORUFI05G07000, ORUFI02G21480, EPlORUG00000000379, ORUFI05G27760, ORUFI02G28750, ORUFI01G19450, ORUFI11G23360, ORUFI08G05540, ORUFI10G03760, ORUFI08G15640, ORUFI10G12250, ORUFI07G02640, ORUFI09G18290, ORUFI08G01480, ORUFI08G04660, ORUFI09G11570, ORUFI03G13110,
ORUFI01G22610, ORUFI10G20480, ORUFI12G14630, ORUFI09G21470, ORUFI06G09420, ORUFI07G22520, ORUFI04G29860, ORUFI12G03150, ORUFI06G07190, ORUFI04G26890, ORUFI08G05820, ORUFI04G25940, ORUFI01G03980, ORUFI05G18310, ORUFI02G25590, ORUFI08G01050, ORUFI12G05760, ORUFI11G02730, ORUFI04G14580, ORUFI04G27410, ORUFI03G17760, ORUFI07G13470, ORUFI08G02750, ORUFI07G16330, ORUFI08G17130,
ORUFI03G36890, ORUFI09G03290, ORUFI08G15360, ORUFI06G12760, ORUFI05G22770, EPlORUG00000000927, ORUFI08G10200, ORUFI07G17950, ORUFI07G22100, ORUFI12G05410, ORUFI08G18480, EPlORUG00000000382, ORUFI11G22870, ORUFI03G06100, ORUFI04G30780, ORUFI02G16590, ORUFI02G34070, ORUFI01G25620, ORUFI11G23040, ORUFI05G26370, ORUFI07G06170, ORUFI04G13160, ORUFI02G11980, ORUFI09G14820, ORUFI03G22830,
ORUFI02G34000, ORUFI10G00660, EPlORUG00000002336, ORUFI03G14960, ORUFI09G10410, ORUFI03G17200, ORUFI03G33320, ORUFI05G17090, ORUFI02G10390, ORUFI03G28680, ORUFI12G05840, ORUFI01G00740, ORUFI08G07200, ORUFI08G13480, EPlORUG00000003151, ORUFI05G24820, ORUFI01G14480, ORUFI07G15560, ORUFI07G10730, ORUFI02G02610, ORUFI04G16080, ORUFI09G05250, ORUFI04G16310, ORUFI09G05590, ORUFI02G28790,
ORUFI03G25710, ORUFI04G31420, ORUFI01G29510, ORUFI07G04940, ORUFI11G03280, ORUFI11G02330, ORUFI08G23590, ORUFI02G29220, ORUFI06G12190, ORUFI02G26220, ORUFI09G06330, ORUFI10G05330, ORUFI11G01340, ORUFI05G00780, ORUFI01G20650, EPlORUG00000002320, ORUFI06G25800, ORUFI11G25480, ORUFI03G18940, ORUFI04G21360, ORUFI12G14530, ORUFI07G15480, ORUFI02G20040, ORUFI11G07410, ORUFI07G20550,
ORUFI04G05800, ORUFI12G07580, ORUFI07G27080, EPlORUG00000001842, ORUFI09G11770, ORUFI03G42610, ORUFI01G06440, ORUFI09G05950, ORUFI01G13750, ORUFI02G03870, ORUFI03G07250, ORUFI06G09130, ORUFI07G16140, ORUFI10G15730, ORUFI12G13430, ORUFI04G21660, ORUFI05G01720, ORUFI03G21900, ORUFI01G40050, ORUFI01G14740, ORUFI01G04680, ORUFI09G20840, ORUFI06G26070, ORUFI05G22710, ORUFI06G10250,
ORUFI01G22700, ORUFI06G20350, ORUFI06G08820, ORUFI03G04020, ORUFI03G39280
